Pathway: Folate biosynthesis - Aureimonas altamirensis
KEGG pathway aalm00790
Organism: Aureimonas altamirensis (Prokaryotes > Bacteria > Alphaproteobacteria > Aureimonas)
Genes are placed on KEGG's reference pathway by orthology. The organism may not use every step.
Only part of this genome's gene assignments is listed here.
Class: Metabolism > Metabolism of cofactors and vitamins

[PreQ1 biosynthesis, GTP => 7-Aminomethyl-7-deazaguanine (module M00988, complete in this genome)]
(1) GTP => Formamidopyrimidine nucleoside triphosphate. GTP + H2O <=> Formamidopyrimidine nucleoside triphosphate (R00428, EC 3.5.4.16). Catalysed by GTP cyclohydrolase IA: folE (LUX29_16345).
(2) Formamidopyrimidine nucleoside triphosphate => 2,5-Diaminopyrimidine nucleoside triphosphate. Formamidopyrimidine nucleoside triphosphate + H2O <=> 2,5-Diaminopyrimidine nucleoside triphosphate + Formate (R05046, EC 3.5.4.16). Catalysed by GTP cyclohydrolase IA: folE.
(3) 2,5-Diaminopyrimidine nucleoside triphosphate <=> 2,5-Diamino-6-(5'-triphosphoryl-3',4'-trihydroxy-2'-oxopentyl)-amino-4-oxopyrimidine (R05048, EC 3.5.4.16). Catalysed by GTP cyclohydrolase IA: folE.
(4) 2,5-Diamino-6-(5'-triphosphoryl-3',4'-trihydroxy-2'-oxopentyl)-amino-4-oxopyrimidine => 7,8-Dihydroneopterin 3'-triphosphate. 7,8-Dihydroneopterin 3'-triphosphate + H2O <=> 2,5-Diamino-6-(5'-triphosphoryl-3',4'-trihydroxy-2'-oxopentyl)-amino-4-oxopyrimidine (R04639, EC 3.5.4.16). Catalysed by GTP cyclohydrolase IA: folE.
(5) 7,8-Dihydroneopterin 3'-triphosphate => 6-Carboxy-5,6,7,8-tetrahydropterin. 7,8-Dihydroneopterin 3'-triphosphate + H2O <=> 6-Carboxy-5,6,7,8-tetrahydropterin + Acetaldehyde + Triphosphate (R09959, EC 4.1.2.50). Catalysed by 6-pyruvoyltetrahydropterin/6-carboxytetrahydropterin synthase: queD (LUX29_10275).
(6) 6-Carboxy-5,6,7,8-tetrahydropterin => 7-Carboxy-7-carbaguanine. 6-Carboxy-5,6,7,8-tetrahydropterin <=> 7-Carboxy-7-carbaguanine + Ammonia (R10002, EC 4.3.99.3). Catalysed by 7-carboxy-7-deazaguanine synthase: queE (LUX29_10280).
(7) 7-Carboxy-7-carbaguanine => 7-Cyano-7-carbaguanine. 2 ATP + Ammonia + 7-Carboxy-7-carbaguanine <=> 2 AMP + 2 Diphosphate + 7-Cyano-7-carbaguanine (R09978, EC 6.3.4.20). Catalysed by 7-cyano-7-deazaguanine synthase: queC (LUX29_10270).
(8) 7-Cyano-7-carbaguanine => 7-Aminomethyl-7-carbaguanine. 7-Aminomethyl-7-carbaguanine + 2 NADP+ <=> 7-Cyano-7-carbaguanine + 2 NADPH + 2 H+ (R07605, EC 1.7.1.13). Catalysed by 7-cyano-7-deazaguanine reductase: queF (LUX29_14565).

[Further reactions]
  6-(Hydroxymethyl)-7,8-dihydropterin => 6-Hydroxymethyl-7,8-dihydropterin diphosphate. ATP + 6-(Hydroxymethyl)-7,8-dihydropterin <=> AMP + 6-Hydroxymethyl-7,8-dihydropterin diphosphate (R03503, EC 2.7.6.3). Catalysed by 2-amino-4-hydroxy-6-hydroxymethyldihydropteridine diphosphokinase: folK (LUX29_10765).
  6-(Hydroxymethyl)-7,8-dihydropterin => Dihydropteroate. 6-(Hydroxymethyl)-7,8-dihydropterin + 4-Aminobenzoate <=> Dihydropteroate + H2O (R03066, EC 2.5.1.15). Catalysed by dihydropteroate synthase: folP (LUX29_10760).
  6-Hydroxymethyl-7,8-dihydropterin diphosphate => Dihydropteroate. 6-Hydroxymethyl-7,8-dihydropterin diphosphate + 4-Aminobenzoate <=> Diphosphate + Dihydropteroate (R03067, EC 2.5.1.15). Catalysed by dihydropteroate synthase: folP.
  GTP => 2,5-Diamino-6-(5-phospho-D-ribosylamino)pyrimidin-4(3H)-one. GTP + 4 H2O <=> Formate + 2,5-Diamino-6-(5-phospho-D-ribosylamino)pyrimidin-4(3H)-one + 2 Orthophosphate (R00425, EC 3.5.4.25). Catalysed by GTP cyclohydrolase II: ribA (LUX29_12080); 3,4-dihydroxy 2-butanone 4-phosphate synthase / GTP cyclohydrolase II: ribB (LUX29_09490).
  7,8-Dihydroneopterin 3'-triphosphate => 6-Pyruvoyltetrahydropterin. 7,8-Dihydroneopterin 3'-triphosphate <=> 6-Pyruvoyltetrahydropterin + Triphosphate (R04286, EC 4.2.3.12). Catalysed by 6-pyruvoyltetrahydropterin/6-carboxytetrahydropterin synthase: queD.
  GTP => (8S)-3',8-Cyclo-7,8-dihydroguanosine 5'-triphosphate. GTP + S-Adenosyl-L-methionine + Reduced acceptor <=> (8S)-3',8-Cyclo-7,8-dihydroguanosine 5'-triphosphate + 5'-Deoxyadenosine + L-Methionine + Acceptor (R09394, EC 4.1.99.22). Catalysed by GTP 3',8-cyclase: moaA (LUX29_15630).
  (8S)-3',8-Cyclo-7,8-dihydroguanosine 5'-triphosphate => Precursor Z. (8S)-3',8-Cyclo-7,8-dihydroguanosine 5'-triphosphate + H2O <=> Precursor Z + Diphosphate (R11372, EC 4.6.1.17). Catalysed by cyclic pyranopterin monophosphate synthase: moaC (LUX29_14935).
  Molybdopterin => Adenylated molybdopterin. ATP + Molybdopterin <=> Diphosphate + Adenylated molybdopterin (R09726, EC 2.7.7.75). Catalysed by molybdopterin adenylyltransferase: moaB (LUX29_09120).
  Molybdoenzyme molybdenum cofactor => Guanylyl molybdenum cofactor. Molybdoenzyme molybdenum cofactor + GTP <=> Guanylyl molybdenum cofactor + Diphosphate (R11581, EC 2.7.7.77). Catalysed by molybdenum cofactor guanylyltransferase: LUX29_15650.
  Chorismate => 4-Amino-4-deoxychorismate. Chorismate + L-Glutamine <=> 4-Amino-4-deoxychorismate + L-Glutamate (R01716, EC 2.6.1.85). Catalysed by para-aminobenzoate synthetase component I: pabB (LUX29_21705).
  5-Phospho-alpha-D-ribose 1-diphosphate + 4-Hydroxybenzoate => 4-(beta-D-Ribofuranosyl)phenol 5'-phosphate. 5-Phospho-alpha-D-ribose 1-diphosphate + 4-Hydroxybenzoate <=> 4-(beta-D-Ribofuranosyl)phenol 5'-phosphate + CO2 + Diphosphate (R11102, EC 2.4.2.54). Catalysed by beta-ribofuranosylaminobenzene 5'-phosphate synthase: LUX29_06550.

[Modules complete in this genome]
  PreQ1 biosynthesis, GTP => 7-Aminomethyl-7-deazaguanine (M00988)
